Organism: Vagococcus acidifermentans. Proteins placed by automatic annotation (unreviewed entries).

Sub-pathway: AMP from IMP
Step 1 of 2: adenylosuccinate synthase (EC 6.3.4.4). Genes: purA (CBF27_12775, A0A430AMQ2)
  IMP + L-aspartate + GTP = N(6)-(1,2-dicarboxyethyl)-AMP + GDP + phosphate + 2 H(+) [RHEA:15753]
Step 2 of 2: adenylosuccinate lyase (EC 4.3.2.2). Genes: CBF27_02970 (A0A430B0M8)
  N(6)-(1,2-dicarboxyethyl)-AMP = fumarate + AMP [RHEA:16853]
  (2S)-2-[5-amino-1-(5-phospho-beta-D-ribosyl)imidazole-4-carboxamido]succinate = 5-amino-1-(5-phospho-beta-D-ribosyl)imidazole-4-carboxamide + fumarate [RHEA:23920]

Pathway: AMP biosynthesis via de novo pathway (purine metabolism) in Vagococcus acidifermentans.
